Thymidylate biosynthesis in Gottfriedia acidiceleris LH14

Genome GCF_023115465.1 (Bacilli); 2 of 7 orthologous groups present.

- Dut, dUTP pyrophosphatase (dUTPase) (COG0756; EC 3.6.1.23): MY490_RS12725 (WP_248266058.1, 149 aa)
  dUTP + H2O = dUMP + diphosphate + H(+)
- Tmk, Thymidylate kinase (COG0125; EC 2.7.4.9): MY490_RS00205 (WP_248267555.1, 210 aa)
  dTMP + ATP = dTDP + ADP
Not found in this genome: NrdD (COG1328), Dcd (COG0717), Dut2 (COG4508), ThyA (COG0207), ThyX (COG1351)
